AGORA2 Bacteroides thetaiotaomicron ERR2221274: Glutamate metabolism
Organism: Bacteroides thetaiotaomicron ERR2221274
9 reactions and 16 genes.

1. glutamate racemase (GLUR), EC 5.1.1.3
   D-Glutamate <-> L-glutamate  (cytosol)
   Genes: ERR2221274.contigs.RAST.CDS.5032
   MetaNetX MNXR31606

2. Glutamine Synthetase (GLNS), EC 6.3.1.2
   ATP + L-glutamate + Ammonium -> ADP + L-glutamine + H+ + phosphate  (cytosol)
   Genes: (ERR2221274.contigs.RAST.CDS.2754 or ERR2221274.contigs.RAST.CDS.4411) or ERR2221274.contigs.RAST.CDS.1164
   Rhea 16172; KEGG R00253; MetaNetX MNXR100024

3. glutaminase (GLUN), EC 1.4.1.13, 1.4.7.1, 3.5.1.2, 3.5.1.38, 4.3.3.6, 6.3.4.2, 6.3.5.2, 6.3.5.4, 6.3.5.5
   L-glutamine + H2O -> L-glutamate + Ammonium  (cytosol)
   Genes: (ERR2221274.contigs.RAST.CDS.2300 or ERR2221274.contigs.RAST.CDS.1535) or ERR2221274.contigs.RAST.CDS.4262
   Rhea 15892; KEGG R00256; MetaNetX MNXR100030

4. Glutamate Decarboxylase (GLUDC), EC 4.1.1.15
   L-glutamate + H+ -> 4-Aminobutanoate + CO2  (cytosol)
   Genes: ERR2221274.contigs.RAST.CDS.1536
   Rhea 17788; KEGG R00261; MetaNetX MNXR95942

5. glutamate dehydrogenase (NAD) (GLUDxi), EC 1.4.1.4
   L-glutamate + H2O + NAD+ -> 2-Oxoglutarate + H+ + NADH + Ammonium  (cytosol)
   Genes: ERR2221274.contigs.RAST.CDS.2539 or ERR2221274.contigs.RAST.CDS.2543
   MetaNetX MNXR82979

6. glutamate dehydrogenase (NADP) (GLUDy), EC 1.4.1.4
   L-glutamate + H2O + NADP+ <-> 2-Oxoglutarate + H+ + NADPH + Ammonium  (cytosol)
   Genes: ERR2221274.contigs.RAST.CDS.2543
   MetaNetX MNXR82980

7. L-Glutamate:NADP+ oxidoreductase (transaminating) (GLUOX), EC 1.4.1.13
   2 L-glutamate + NADP+ <-> 2-Oxoglutarate + L-glutamine + H+ + NADPH  (cytosol)
   Genes: (ERR2221274.contigs.RAST.CDS.4950 or ERR2221274.contigs.RAST.CDS.3308 or ERR2221274.contigs.RAST.CDS.2795 or ERR2221274.contigs.RAST.CDS.2764) and ERR2221274.contigs.RAST.CDS.2763
   MetaNetX MNXR31609

8. 1-pyrroline-5-carboxylate dehydrogenase (P5CD), EC 1.5.1.12
   1-Pyrroline-5-carboxylate + 2 H2O + NAD+ -> L-glutamate + H+ + NADH  (cytosol)
   Genes: ERR2221274.contigs.RAST.CDS.1435
   MetaNetX MNXR69619

9. 1-pyrroline-5-carboxylate dehydrogenase (PUTA3), EC 1.5.1.12
   L-Glutamate 5-semialdehyde + H2O + NAD+ -> L-glutamate + 2 H+ + NADH  (cytosol)
   Genes: ERR2221274.contigs.RAST.CDS.1435
   MetaNetX MNXR32297